A KEGG organism pathway
Organism: Paraflavitalea soli (Prokaryotes > Bacteria > Bacteroidota > Paraflavitalea)
Projected from a reference pathway through KEGG orthologs, so not all of it need apply to this organism.

[Genes]
secY (D3H65_14560): preprotein translocase subunit SecY [K03076]
secE (D3H65_16180): preprotein translocase subunit SecE [K03073]
secG (D3H65_13350): preprotein translocase subunit SecG [K03075]
D3H65_05200: protein translocase subunit SecDF [K12257]
yajC (D3H65_03120): preprotein translocase subunit YajC [K03210]
yidC (D3H65_14765): membrane protein insertase YidC [K03217]
secA (D3H65_18145): preprotein translocase subunit SecA [K03070; EC 7.4.2.8]
D3H65_19630: signal recognition particle protein [K03106; EC 3.6.5.4]
ffs (D3H65_31695): signal recognition particle sRNA small type [K01983]
ftsY (D3H65_12380): signal recognition particle-docking protein FtsY [K03110]
D3H65_27220: twin-arginine translocase TatA/TatE family subunit [K03116]
tatC (D3H65_21780): twin-arginine translocase subunit TatC [K03118]
D3H65_03710: S26 family signal peptidase [K03100; EC 3.4.21.89]
D3H65_26525: lipoprotein signal peptidase [K03101; EC 3.4.23.36]

This pathway is Protein export - Paraflavitalea soli.
KEGG pathway pseg03060
Class: Genetic Information Processing > Folding, sorting and degradation
